Organism: Prochlorococcus marinus str. MIT 9301. Proteins placed by automatic annotation (unreviewed entries).

Member: magnesium chelatase (EC 6.6.1.1). Genes: chlD (P9301_03121, A3PB10), chlI (P9301_11611, A3PDF9)
  protoporphyrin IX + Mg(2+) + ATP + H2O = Mg-protoporphyrin IX + ADP + phosphate + 3 H(+) [RHEA:13961]
Other members. Genes: P9301_05681 (A3PBR6), P9301_06611 (A3PC09)

Pathway: chlorophyll biosynthesis (porphyrin-containing compound metabolism) in Prochlorococcus marinus str. MIT 9301.
